Pectin degradation in Flavisolibacter ginsenosidimutans

Class: Glycan metabolism. Proteins placed by automatic annotation (unreviewed entries).

Sub-pathway: 2-dehydro-3-deoxy-D-gluconate from pectin
Step 1 of 5: pectinesterase (EC 3.1.1.11). Genes: FSB75_00370 (A0A5B8UCL8), FSB75_19640 (A0A5B8UN78), FSB75_19635 (A0A5B8UNR5)
  [(1->4)-alpha-D-galacturonosyl methyl ester](n) + n H2O = [(1->4)-alpha-D-galacturonosyl](n) + n methanol + n H(+) [RHEA:22380]
Step 4 of 5: 5-dehydro-4-deoxy-D-glucuronate isomerase (EC 5.3.1.17). Genes: kduI (FSB75_19735, A0A5B8UNT6)
  5-dehydro-4-deoxy-D-glucuronate = 3-deoxy-D-glycero-2,5-hexodiulosonate [RHEA:23896]
